# Glyoxylate and dicarboxylate metabolism - Luteimonas fraxinea
KEGG pathway lfx00630
Organism: Luteimonas fraxinea (Prokaryotes > Bacteria > other Gammaproteobacteria > Luteimonas)
Projected from a reference pathway through KEGG orthologs, so not all of it need apply to this organism.
Class: Metabolism > Carbohydrate metabolism

[Glyoxylate cycle (module M00012, complete in this genome)]
(1) Acetyl-CoA + Oxaloacetate <=> Citrate. Citrate + CoA <=> Acetyl-CoA + H2O + Oxaloacetate (R00351, EC 2.3.3.1, 2.3.3.5). Catalysed by citrate synthase: LU699_03580, LU699_04485; 2-methylcitrate synthase: prpC (LU699_03570).
(2) Citrate <=> cis-Aconitate. Citrate <=> cis-Aconitate + H2O (R01325, EC 4.2.1.3). Catalysed by aconitate hydratase 2 / 2-methylisocitrate dehydratase: acnB (LU699_17445); aconitate hydratase A / 2-methylisocitrate dehydratase: acnA (LU699_17400).
(3) cis-Aconitate <=> Isocitrate. Isocitrate <=> cis-Aconitate + H2O (R01900, EC 4.2.1.3). Catalysed by aconitate hydratase 2 / 2-methylisocitrate dehydratase: acnB; aconitate hydratase A / 2-methylisocitrate dehydratase: acnA.
(4) Isocitrate => Glyoxylate. Isocitrate <=> Succinate + Glyoxylate (R00479, EC 4.1.3.1). Catalysed by isocitrate/methylisocitrate lyase: aceA (LU699_08330).
(5) Acetyl-CoA + Glyoxylate <=> (S)-Malate. (S)-Malate + CoA <=> Acetyl-CoA + H2O + Glyoxylate (R00472, EC 2.3.3.9). Catalysed by malate synthase: aceB (LU699_08335).
(6) (S)-Malate <=> Oxaloacetate. (S)-Malate + NAD+ <=> Oxaloacetate + NADH + H+ (R00342, EC 1.1.1.37). Catalysed by malate dehydrogenase: LU699_03590.

[Further reactions]
- Acetyl-CoA => Acetoacetyl-CoA. 2 Acetyl-CoA <=> CoA + Acetoacetyl-CoA (R00238, EC 2.3.1.9). Catalysed by acetyl-CoA C-acetyltransferase: LU699_07800, LU699_16510.
- Acetoacetyl-CoA => (R)-3-Hydroxybutanoyl-CoA. (R)-3-Hydroxybutanoyl-CoA + NADP+ <=> Acetoacetyl-CoA + NADPH + H+ (R01977, EC 1.1.1.36). Catalysed by acetoacetyl-CoA reductase: phbB (LU699_00200), phbB (LU699_00210).
- 2-Phosphoglycolate => Glycolate. 2-Phosphoglycolate + H2O <=> Glycolate + Orthophosphate (R01334, EC 3.1.3.18). Catalysed by phosphoglycolate phosphatase: gph (LU699_10480), LU699_12865.
- Hydrogen peroxide => Oxygen. 2 Hydrogen peroxide <=> Oxygen + 2 H2O (R00009, EC 1.11.1.6). Catalysed by catalase: LU699_08630, LU699_09810.
- Glycine => L-Serine. 5,10-Methylenetetrahydrofolate + Glycine + H2O <=> Tetrahydrofolate + L-Serine (R00945, EC 2.1.2.1). Catalysed by glycine hydroxymethyltransferase: LU699_04845.
- Hydroxypyruvate => D-Glycerate. D-Glycerate + NAD+ <=> Hydroxypyruvate + NADH + H+ (R01388, EC 1.1.1.81). Catalysed by glyoxylate/hydroxypyruvate/2-ketogluconate reductase: LU699_14465.
- Hydroxypyruvate => D-Glycerate. D-Glycerate + NADP+ <=> Hydroxypyruvate + NADPH + H+ (R01392, EC 1.1.1.79, 1.1.1.81). Catalysed by glyoxylate/hydroxypyruvate/2-ketogluconate reductase: LU699_14465.
- D-Glycerate => 3-Phospho-D-glycerate. ATP + D-Glycerate <=> ADP + 3-Phospho-D-glycerate (R01514, EC 2.7.1.31). Catalysed by D-glycerate 3-kinase: LU699_13655.
- Glycine => Ammonia. Glycine + Tetrahydrofolate + NAD+ <=> 5,10-Methylenetetrahydrofolate + Ammonia + CO2 + NADH + H+ (R01221, EC 1.4.1.27). Catalysed by glycine cleavage system P protein (glycine dehydrogenase): gcvP (LU699_01960); dihydrolipoyl dehydrogenase: lpdA (LU699_00980), lpdA (LU699_11215), lpdA (LU699_17770); glycine cleavage system T protein (aminomethyltransferase): gcvT (LU699_13405); glycine cleavage system H protein: gcvH (LU699_13410).
- Mesaconate => 2-Methylfumaryl-CoA. Succinyl-CoA + Mesaconate <=> Succinate + 2-Methylfumaryl-CoA (R10904, EC 2.8.3.26). Catalysed by succinyl-CoA:mesaconate CoA transferase: LU699_17860.
- Glycolate <=> Glyoxylate. Glycolate + NADP+ <=> Glyoxylate + NADPH + H+ (R00465, EC 1.1.1.79). Catalysed by glyoxylate/hydroxypyruvate/2-ketogluconate reductase: LU699_14465.
- L-Glutamate => L-Glutamine. ATP + L-Glutamate + Ammonia <=> ADP + Orthophosphate + L-Glutamine (R00253, EC 6.3.1.2). Catalysed by glutamine synthetase: glnA (LU699_09025).
- Acetate => Acetyl-CoA. ATP + Acetate + CoA <=> AMP + Diphosphate + Acetyl-CoA (R00235, EC 6.2.1.1). Catalysed by acetyl-CoA synthetase: acs (LU699_10750).
- 4-Hydroxy-2-oxoglutarate <=> Pyruvate + Glyoxylate (R00470, EC 4.1.3.42). Catalysed by 2-dehydro-3-deoxyphosphogluconate aldolase / (4S)-4-hydroxy-2-oxoglutarate aldolase: LU699_01090.
- N-Formylderivatives => Formate. N-Formyl-L-glutamate + H2O <=> Formate + L-Glutamate (R00525, EC 3.5.1.68). Catalysed by N-formylglutamate deformylase: hutG (LU699_14130).

[Modules complete in this genome]
- Glyoxylate cycle (M00012)
- Glycine cleavage system (M00621)
